A KEGG organism pathway
Organism: Entamoeba histolytica (Eukaryotes > Protists > Amoebozoa > Entamoeba)
The steps and any description are KEGG's general ones. This genome's genes are matched to them by orthology.

Reactions:
L-Methionine => S-Adenosyl-L-methionine. Orthophosphate + Diphosphate + S-Adenosyl-L-methionine <=> ATP + L-Methionine + H2O (R00177, EC 2.5.1.6). Catalysed by S-adenosylmethionine synthetase: 103.t00003 (EHI_174250), EHI_004920, EHI_195110.
cis-beta-D-Glucosyl-2-hydroxycinnamate => cis-2-Hydroxycinnamate. cis-beta-D-Glucosyl-2-hydroxycinnamate + H2O <=> cis-2-Hydroxycinnamate + D-Glucose (R04998, EC 3.2.1.21). Catalysed by beta-glucosidase: 55.t00001 (EHI_007880).

This pathway is Biosynthesis of various plant secondary metabolites - Entamoeba histolytica.
KEGG pathway ehi00999
Class: Metabolism > Biosynthesis of other secondary metabolites
